Organism: Arabidopsis lyrata
Source: PlantRegMap
Method: promoter motif matches that lie in conserved elements or pass the FunTFBS conservation filter

Targets with a functional binding site (FunTFBS) (48):
314188, 330295, 333274, 335514, 344448, 344851, 349841, 353278, 354999, 474815, 476032, 477852, 477853, 478079, 478080, 485090, 487526, 488035, 491946, 493082, 494616, 494664, 495421, 887336, 893702,
894063, 896359, 899705, 904014, 907781, 915660, 917049, 919991, 920718, 920871, 923264, 925462, 926409, 926410, 933698, 940877, 943059, 943753, 943871, 944230, 949597, 950447, 951522

Targets with a motif in a conserved element (185):
473889, 495652, 932725, 942825, 481592, 480314, 489760, 942396, 937352, 909175, 929286, 912587, 938805, 935404, 474331, 897624, 901715, 945829, 478590, 946318, 924671, 494025, 332886, 488958, 472247,
481340, 943375, 481416, 944252, 889519, 909796, 490693, 926277, 903257, 494358, 488799, 352566, 926035, 472057, 947365, 939849, 487036, 471558, 485662, 933917, 920172, 484787, 471157, 321574, 887837,
491849, 950771, 496170, 496250, 483956, 934330, 483969, 486269, 951457, 923649, 895533, 888226, 909600, 925873, 478031, 932206, 330553, 933318, 320100, 486183, 487812, 477071, 928358, 474096, 920711,
477817, 489354, 486755, 482222, 482609, 949608, 481063, 935773, 942164, 891121, 472616, 346389, 478621, 476317, 951357, 478591, 938669, 491374, 470463, 480858, 921381, 933395, 480837, 472587, 478562,
480170, 491900, 905600, 486400, 478659, 483602, 481765, 482023, 948569, 481220, 483769, 490644, 939248, 948875, 478332, 495641, 928378, 324948, 324615, 472418, 945467, 496693, 944181, 470335, 340666,
494280, 888113, 923010, 481240, 491190, 911600, 488079, 934625, 911938, 928594, 491730, 928473, 478720, 904991, 946855, 314348, 923452, 358267, 948335, 494593, 488305, 903337, 478124, 487149, 937675,
931100, 470098, 951535, 493293, 470475, 478522, 489930, 490578, 917433, 902501, 477844, 318699, 481113, 896320, 478122, 337131, 481032, 897321, 343817, 482813, 489152, 487607, 491714, 488123, 925830,
490838, 475218, 475697, 491178, 491044, 922306, 932255, 311885, 471442, 932004

Regulon: 472923 targets
